Riboflavin biosynthesis in Helicobacter aurati

Class: Cofactor biosynthesis. Proteins placed by automatic annotation (unreviewed entries).

Sub-pathway: 2-hydroxy-3-oxobutyl phosphate from D-ribulose 5-phosphate
Step 1 of 1: 3,4-dihydroxy-2-butanone-4-phosphate synthase (EC 4.1.99.12). Genes: ribB (CQA66_03195, A0A3D8J711)
  D-ribulose 5-phosphate = (2S)-2-hydroxy-3-oxobutyl phosphate + formate + H(+) [RHEA:18457]

Sub-pathway: 5-amino-6-(D-ribitylamino)uracil from GTP
Step 1 of 4: GTP cyclohydrolase II (EC 3.5.4.25). Genes: ribA (CQA66_02945, A0A3D8J7N1)
  GTP + 4 H2O = 2,5-diamino-6-hydroxy-4-(5-phosphoribosylamino)-pyrimidine + formate + 2 phosphate + 3 H(+) [RHEA:23704]

Sub-pathway: riboflavin from 2-hydroxy-3-oxobutyl phosphate and 5-amino-6-(D-ribitylamino)uracil
Step 1 of 2: 6,7-dimethyl-8-ribityllumazine synthase (EC 2.5.1.78). Genes: ribH (CQA66_08050, A0A3D8J0Y4)
  (2S)-2-hydroxy-3-oxobutyl phosphate + 5-amino-6-(D-ribitylamino)uracil = 6,7-dimethyl-8-(1-D-ribityl)lumazine + phosphate + 2 H2O + H(+) [RHEA:26152]

Not placed at a step:
Other members. Genes: ribD (CQA66_00920, A0A3D8J8M5)
